A KEGG organism pathway
Organism: Pseudohongiella spirulinae (Prokaryotes > Bacteria > other Gammaproteobacteria > Pseudohongiella)
Derived from the reference map by orthology, which does not show that the pathway is active here.

[Reactions]
* sn-Glycerol 3-phosphate => 1-Acyl-sn-glycerol 3-phosphate. sn-Glycerol 3-phosphate + Acyl-CoA <=> 1-Acyl-sn-glycerol 3-phosphate + CoA (R00851, EC 2.3.1.15). Catalysed by glycerol-3-phosphate O-acyltransferase: PS2015_2423.
* 1-Acyl-sn-glycerol 3-phosphate => Phosphatidate. Phosphatidate + CoA <=> 1-Acyl-sn-glycerol 3-phosphate + Acyl-CoA (R02241, EC 2.3.1.51). Catalysed by 1-acyl-sn-glycerol-3-phosphate acyltransferase: PS2015_5.
* Glycerol => sn-Glycerol 3-phosphate. ATP + Glycerol <=> ADP + sn-Glycerol 3-phosphate (R00847, EC 2.7.1.30). Catalysed by glycerol kinase: PS2015_2425.
* 1,2-Diacyl-sn-glycerol => Phosphatidate. ATP + 1,2-Diacyl-sn-glycerol <=> ADP + Phosphatidate (R02240, EC 2.7.1.107). Catalysed by diacylglycerol kinase (ATP): PS2015_1115.
* D-Glyceraldehyde <=> D-Glycerate. D-Glyceraldehyde + NAD+ + H2O <=> D-Glycerate + NADH + H+ (R01752, EC 1.2.1.3). Catalysed by aldehyde dehydrogenase (NAD+): PS2015_553.
* D-Glycerate => 3-Phospho-D-glycerate. ATP + D-Glycerate <=> ADP + 3-Phospho-D-glycerate (R01514, EC 2.7.1.31). Catalysed by D-glycerate 3-kinase: PS2015_706.
* Acyl-[acyl-carrier protein] => Acyl phosphate. Acyl-[acyl-carrier protein] + Orthophosphate <=> Acyl phosphate + Acyl-carrier protein (R12240, EC 2.3.1.274). Catalysed by phosphate acyltransferase: PS2015_1506.

Name of this pathway: Glycerolipid metabolism - Pseudohongiella spirulinae
KEGG pathway pspi00561
Class: Metabolism > Lipid metabolism
